Organism: Musa acuminata

Inferred computationally, by protein orthology, from the curated rice pathway; names of forms and residue numbers follow that pathway's proteins.

Steps (the source gives no order):

1. trans-zeatin+UDP-D-glucose->trans-zeatin-9-N-glucoside+UDP
Equation: trans-zeatin + UDP-Glc -> trans-zeatin-9-N-glucoside + UDP
Location: cytosol
Where:
  UDP-Glc = UDP-alpha-D-glucose(2-)
  trans-zeatin-9-N-glucoside = 9-(alpha-D-glucosyl)-trans-zeatin

2. dihydrozeatin+UDP-D-glucose->dihydrozeatin-9-N-glucoside+UDP
Equation: dihydrozeatin + UDP-Glc -> dihydrozeatin-9-N-glucoside + UDP
Location: cytosol
Where:
  dihydrozeatin-9-N-glucoside = 9-(alpha-D-glucosyl)dihydrozeatin

3. isopentenyladenine+UDP-D-glucose->isopentenyladenine-9-N-glucoside+UDP
Equation: isopentenyladenine + UDP-Glc -> isopentenyladenine-9-N-glucoside + UDP
Location: cytosol
Enzyme or catalyst: Homologues of flavonol-3-O-glycoside-7-O-glucosyltransferase 1 (LOC_OS01G08090.1), hexosyltransferase activity (EC 2.4.1)
Where:
  isopentenyladenine = N(6)-dimethylallyladenine
  isopentenyladenine-9-N-glucoside = 9-(alpha-D-glucosyl)-N(6)-isopentenyladenine
  Homologues of flavonol-3-O-glycoside-7-O-glucosyltransferase 1 (LOC_OS01G08090.1) = any of Ma10_g28370, Ma05_g05930

4. benzyladenine+UDP-D-glucose->benzyladenine-9-N-glucoside+UDP
Equation: benzyladenine + UDP-Glc -> benzyladenine-9-N-glucoside + UDP
Location: cytosol
Where:
  benzyladenine = N-benzyladenine
  benzyladenine-9-N-glucoside = N-benzyl-9-(alpha-D-glucosyl)adenine

5. kinetin+UDP-D-glucose->kinetin-9-N-glucoside+UDP
Equation: kinetin + UDP-Glc -> kinetin-9-N-glucoside + UDP
Location: cytosol
Where:
  kinetin-9-N-glucoside = 9-(alpha-D-glucosyl)kinetin

6. cis-zeatin+UDP-D-glucose->cis-zeatin-9-N-glucoside+UDP
Equation: cis-zeatin + UDP-Glc -> cis-zeatin-9-N-glucoside + UDP
Location: cytosol
Where:
  cis-zeatin-9-N-glucoside = 9-(alpha-D-glucosyl)-cis-zeatin

Members (2): Ma05_g05930, Ma10_g28370

Pathway: Cytokinins 9-N-glucoside biosynthesis
Plant Reactome R-MAC-1119375; GO: cytokinin biosynthetic process (GO:0009691)

Parent pathway: Hormone signaling, transport, and metabolism